Terpenoid backbone biosynthesis - Methylacidimicrobium sp. AP8
KEGG pathway meap00900
Organism: Methylacidimicrobium sp. AP8 (Prokaryotes > Bacteria > Verrucomicrobiota > Methylacidimicrobium)
Genes are placed on KEGG's reference pathway by orthology. The organism may not use every step.
Class: Metabolism > Metabolism of terpenoids and polyketides

Terpenoids, also known as isoprenoids, are a large class of natural products consisting of isoprene (C5) units. There are two biosynthetic pathways, the mevalonate pathway and the non-mevalonate pathway or the MEP/DOXP pathway, for the terpenoid building blocks: isopentenyl diphosphate (IPP) and dimethylallyl diphosphate (DMAPP). The action of prenyltransferases then generates higher-order building blocks: geranyl diphosphate (GPP), farsenyl diphosphate (FPP), and geranylgeranyl diphosphate (GGPP), which are the precursors of monoterpenoids (C10), sesquiterpenoids (C15), and diterpenoids (C20), respectively. Condensation of these building blocks gives rise to the precursors of sterols (C30) and carotenoids (C40). The MEP/DOXP pathway is absent in higher animals and fungi, but in green plants the MEP/DOXP and mevalonate pathways co-exist in separate cellular compartments. The MEP/DOXP pathway, operating in the plastids, is responsible for the formation of essential oil monoterpenes and linalyl acetate, some sesquiterpenes, diterpenes, and carotenoids and phytol. The mevalonate pathway, operating in the cytosol, gives rise to triterpenes, sterols, and most sesquiterpenes.

## C5 isoprenoid biosynthesis, non-mevalonate pathway (module M00096, partly present)
(1) D-Glyceraldehyde 3-phosphate + Pyruvate <=> 1-Deoxy-D-xylulose 5-phosphate. Pyruvate + D-Glyceraldehyde 3-phosphate <=> 1-Deoxy-D-xylulose 5-phosphate + CO2 (R05636, EC 2.2.1.7). Catalysed by 1-deoxy-D-xylulose-5-phosphate synthase: dxs (MTHMO_1418).
(2) 1-Deoxy-D-xylulose 5-phosphate => 2-C-Methyl-D-erythritol 4-phosphate. 2-C-Methyl-D-erythritol 4-phosphate + NADP+ <=> 1-Deoxy-D-xylulose 5-phosphate + NADPH + H+ (R05688, EC 1.1.1.267). Catalysed by 1-deoxy-D-xylulose-5-phosphate reductoisomerase: dxr (MTHMO_2064).
(3) 2-C-Methyl-D-erythritol 4-phosphate => 4-(Cytidine 5'-diphospho)-2-C-methyl-D-erythritol. 2-C-Methyl-D-erythritol 4-phosphate + CTP <=> 4-(Cytidine 5'-diphospho)-2-C-methyl-D-erythritol + Diphosphate (R05633, EC 2.7.7.60). Catalysed by 2-C-methyl-D-erythritol 4-phosphate cytidylyltransferase: ispD (MTHMO_0703).
(4) 4-(Cytidine 5'-diphospho)-2-C-methyl-D-erythritol => 2-Phospho-4-(cytidine 5'-diphospho)-2-C-methyl-D-erythritol. 4-(Cytidine 5'-diphospho)-2-C-methyl-D-erythritol + ATP <=> 2-Phospho-4-(cytidine 5'-diphospho)-2-C-methyl-D-erythritol + ADP (R05634, EC 2.7.1.148). Catalysed by 4-diphosphocytidyl-2-C-methyl-D-erythritol kinase: ispE (MTHMO_1829).
(5) 2-Phospho-4-(cytidine 5'-diphospho)-2-C-methyl-D-erythritol => 2-C-Methyl-D-erythritol 2,4-cyclodiphosphate. 2-Phospho-4-(cytidine 5'-diphospho)-2-C-methyl-D-erythritol <=> 2-C-Methyl-D-erythritol 2,4-cyclodiphosphate + CMP (R05637, EC 4.6.1.12). Catalysed by 2-C-methyl-D-erythritol 2,4-cyclodiphosphate synthase: ispF (MTHMO_1119).
(6) 2-C-Methyl-D-erythritol 2,4-cyclodiphosphate => 1-Hydroxy-2-methyl-2-butenyl 4-diphosphate. 2-C-Methyl-D-erythritol 2,4-cyclodiphosphate + 2 Reduced ferredoxin <=> 1-Hydroxy-2-methyl-2-butenyl 4-diphosphate + H2O + 2 Oxidized ferredoxin (R08689, EC 1.17.7.1). Catalysed by (E)-4-hydroxy-3-methylbut-2-enyl-diphosphate synthase: ispG (MTHMO_2062). Alternatively: 1-Hydroxy-2-methyl-2-butenyl 4-diphosphate + H2O + Oxidized flavodoxin <=> 2-C-Methyl-D-erythritol 2,4-cyclodiphosphate + Reduced flavodoxin (R10859, EC 1.17.7.3). Catalysed by (E)-4-hydroxy-3-methylbut-2-enyl-diphosphate synthase: ispG.
(7) 1-Hydroxy-2-methyl-2-butenyl 4-diphosphate => Isopentenyl diphosphate. 1-Hydroxy-2-methyl-2-butenyl 4-diphosphate + 2 Reduced ferredoxin + 2 H+ <=> Isopentenyl diphosphate + 2 Oxidized ferredoxin + H2O (R05884, EC 1.17.7.4). Catalysed by 4-hydroxy-3-methylbut-2-en-1-yl diphosphate reductase: ispH (MTHMO_0201).
(8) Isopentenyl diphosphate <=> Dimethylallyl diphosphate. Reaction R01123. No gene is listed for this step.

## C10-C20 isoprenoid biosynthesis, bacteria (module M00364, partly present)
(1) Dimethylallyl diphosphate + Isopentenyl diphosphate => Geranyl diphosphate. Dimethylallyl diphosphate + Isopentenyl diphosphate <=> Diphosphate + Geranyl diphosphate (R01658, EC 2.5.1.1). Catalysed by geranylgeranyl diphosphate synthase, type II: MTHMO_0318.
(2) Geranyl diphosphate + Isopentenyl diphosphate => trans,trans-Farnesyl diphosphate. Geranyl diphosphate + Isopentenyl diphosphate <=> Diphosphate + trans,trans-Farnesyl diphosphate (R02003, EC 2.5.1.10). Catalysed by geranylgeranyl diphosphate synthase, type II: MTHMO_0318.
(3) trans,trans-Farnesyl diphosphate + Isopentenyl diphosphate => Geranylgeranyl diphosphate. trans,trans-Farnesyl diphosphate + Isopentenyl diphosphate <=> Diphosphate + Geranylgeranyl diphosphate (R02061, EC 2.5.1.29). Catalysed by geranylgeranyl diphosphate synthase, type II: MTHMO_0318.

## Further reactions
* trans-Anhydromevalonate 5-phosphate => Isopentenyl phosphate. trans-Anhydromevalonate 5-phosphate <=> Isopentenyl phosphate + CO2 (R12895, EC 4.1.1.126). Catalysed by flavin prenyltransferase: ubiX (MTHMO_2008).
* 1-Hydroxy-2-methyl-2-butenyl 4-diphosphate => Dimethylallyl diphosphate. Dimethylallyl diphosphate + 2 Oxidized ferredoxin + H2O <=> 1-Hydroxy-2-methyl-2-butenyl 4-diphosphate + 2 Reduced ferredoxin + 2 H+ (R08210, EC 1.17.7.4). Catalysed by 4-hydroxy-3-methylbut-2-en-1-yl diphosphate reductase: ispH.
* trans,trans-Farnesyl diphosphate => di-trans,poly-cis-Undecaprenyl diphosphate. trans,trans-Farnesyl diphosphate + 8 Isopentenyl diphosphate <=> di-trans,poly-cis-Undecaprenyl diphosphate + 8 Diphosphate (R06447, EC 2.5.1.31). Catalysed by undecaprenyl diphosphate synthase: uppS (MTHMO_0021).
* trans,trans-Farnesyl diphosphate => all-trans-Octaprenyl diphosphate. trans,trans-Farnesyl diphosphate + 5 Isopentenyl diphosphate <=> all-trans-Octaprenyl diphosphate + 5 Diphosphate (R09248, EC 2.5.1.90). Catalysed by octaprenyl-diphosphate synthase: ispA (MTHMO_0553).
